Gluconeogenesis in Azospirillum oryzae

Class: Carbohydrate biosynthesis. Proteins placed by automatic annotation (unreviewed entries).

Member: phosphoenolpyruvate carboxykinase (GTP) (EC 4.1.1.32). Genes: pckG (HUE56_10120, A0A6N1AP93)
  oxaloacetate + GTP = phosphoenolpyruvate + GDP + CO2 [RHEA:10388]
Member: pyruvate, water dikinase (EC 2.7.9.2). Genes: ppsA (HUE56_25550, A0A6N1AR92)
  pyruvate + ATP + H2O = phosphoenolpyruvate + AMP + phosphate + 2 H(+) [RHEA:11364]
Member: glucose-6-phosphate isomerase (EC 5.3.1.9). Genes: pgi (HUE56_20245, A0A6N1AMK7)
  alpha-D-glucose 6-phosphate = beta-D-fructose 6-phosphate [RHEA:11816]
Member: triose-phosphate isomerase (EC 5.3.1.1). Genes: tpiA (HUE56_17680, A0A6N1ASM5)
  D-glyceraldehyde 3-phosphate = dihydroxyacetone phosphate [RHEA:18585]
